# Biosynthesis of siderophore group nonribosomal peptides - Superficieibacter sp. HKU1
KEGG pathway supe01053
Organism: Superficieibacter sp. HKU1 (Prokaryotes > Bacteria > Enterobacteria > Superficieibacter)
Derived from the reference map by orthology, which does not show that the pathway is active here.
Class: Metabolism > Metabolism of terpenoids and polyketides

## Reactions
Chorismate <=> Isochorismate (R01717, EC 5.4.4.2). Catalysed by isochorismate synthase: entC (P0H77_07080).
Isochorismate => (2S,3S)-2,3-Dihydro-2,3-dihydroxybenzoate. Isochorismate + H2O <=> (2S,3S)-2,3-Dihydro-2,3-dihydroxybenzoate + Pyruvate (R03037, EC 3.3.2.1). Catalysed by bifunctional isochorismate lyase / aryl carrier protein: P0H77_07090.
(2S,3S)-2,3-Dihydro-2,3-dihydroxybenzoate => 2,3-Dihydroxybenzoate. (2S,3S)-2,3-Dihydro-2,3-dihydroxybenzoate + NAD+ <=> 2,3-Dihydroxybenzoate + NADH + H+ (R01505, EC 1.3.1.28). Catalysed by 2,3-dihydro-2,3-dihydroxybenzoate dehydrogenase: entA (P0H77_07095).
2,3-Dihydroxybenzoate => Enterochelin. 6 ATP + 3 2,3-Dihydroxybenzoate + 3 L-Serine <=> Enterochelin + 6 AMP + 6 Diphosphate (R07644, EC 6.3.2.14). Catalysed by bifunctional isochorismate lyase / aryl carrier protein: P0H77_07090; enterobactin synthetase component D / holo-[acyl-carrier protein] synthase: entD (P0H77_07030); 2,3-dihydroxybenzoate---[aryl-carrier protein] ligase: entE (P0H77_07085); L-serine---[L-seryl-carrier protein] ligase: entF (P0H77_07050).

## Other genes on the map
entH (P0H77_07100): proofreading thioesterase EntH [K24147]

## Compounds on the reference map, across all species
Citrate; 2,3-Dihydroxybenzoate; 3,4-Dihydroxybenzoate; Chorismate; Spermidine; Salicylate; Isochorismate; 3-Dehydroshikimate; (2S,3S)-2,3-Dihydro-2,3-dihydroxybenzoate; Enterochelin; Vibriobactin; Pyochelin; Yersiniabactin; Mycobactin S; Corynebactin; Myxochelin A; Myxochelin B; 3,4-Dihydroxybenzoyl-[aryl-carrier protein]; (3,4-Dihydroxybenzoyl)adenylate; N-Citryl-spermidine; N1-(3,4-Dihydroxybenzoyl)-N8-citryl spermidine; N8,N'8-Citryl-bis(spermidine); N1-(3,4-Dihydroxybenzoyl)-N8,N'8-citryl-bis(spermidine); Petrobactin

## Related pathways
Phenylalanine, tyrosine and tryptophan biosynthesis
